FAD biosynthesis in Nannocystis exedens

Class: Cofactor biosynthesis. Proteins placed by automatic annotation (unreviewed entries).

Sub-pathway: FAD from FMN
Step 1 of 1: FAD synthase (EC 2.7.7.2); riboflavin kinase (EC 2.7.1.26). Genes: SAMN02745121_07823 (A0A1I2HCB6)
  FMN + ATP + H(+) = FAD + diphosphate [RHEA:17237]
  riboflavin + ATP = FMN + ADP + H(+) [RHEA:14357]
